Protein pupylation in Isoptericola sediminis

Class: Protein modification. Proteins placed by automatic annotation (unreviewed entries).

Other members. Genes: pafA (HLI28_14710, A0A849JZS1)
